Organism: Crotalus horridus. Proteins placed by automatic annotation (unreviewed entries).

Member: purine-nucleoside phosphorylase (EC 2.4.2.1). Genes: T1E4L8
  inosine + phosphate = alpha-D-ribose 1-phosphate + hypoxanthine [RHEA:27646]
  guanosine + phosphate = alpha-D-ribose 1-phosphate + guanine [RHEA:13233]
  2'-deoxyinosine + phosphate = 2-deoxy-alpha-D-ribose 1-phosphate + hypoxanthine [RHEA:27750]
  2'-deoxyguanosine + phosphate = 2-deoxy-alpha-D-ribose 1-phosphate + guanine [RHEA:27738]

Pathway: purine nucleoside salvage (purine metabolism) in Crotalus horridus.
